Organism: Capsicum annuum
Source: CannuumCyc enzyme list, placed on PMN pathways by enzyme name (computationally predicted pathway/genome database)

Reaction steps:
1. 1,2-dipalmitoyl-phosphatidylcholine + H2O => 1-16:0-2-lysophosphatidylcholine + palmitate + H+ (EC 3.1.1.4)
   no enzyme is linked to this step in the database
   follows step 2
2. 1-16:0-2-lysophosphatidylcholine + palmitoyl-CoA <=> 1,2-dipalmitoyl-phosphatidylcholine + coenzyme A (EC 2.3.1.23)
   no enzyme is linked to this step in the database
   follows step 3
3. a phosphatidylcholine + a 1,2-diacyl-sn-glycerol => a triacyl-sn-glycerol + a 2-lysophosphatidylcholine (EC 2.3.1.158)
   enzyme: Phospholipid:diacylglycerol acyltransferase, encoded by CA11g17810, CA06g23300, CA03g35480, CA06g15940, CA07g10010

Genes (5): CA11g17810, CA06g23300, CA03g35480, CA06g15940, CA07g10010

Pathway name: phospholipid remodeling (phosphatidylcholine, yeast)

Identifier: PWY-7416
Pathway class: Phosphatidylcholine Biosynthesis
Linked pathways: 1,2-dipalmitoyl-phosphatidylcholine -> phosphatidylcholine biosynthesis V
Evidence in the reference record: experimental
References: PMID 22345606, 14321173, 31173, 14413818, 17726007, 16339082, 22090344, 19608739, 7871882, 16135509, 16267052, 20332534, 9930410, 15588229

Summary (from the reference record of this pathway):
The homeostasis of glycerophospholipids constitutes an indispensable element for buildup, maintenance and component dynamics of cell membranes in all organisms. The many different phospholipid molecular species found in yeast basically vary in their composition of fatty acids esterified to the sn-1 and sn-2 position of a phosphorylated glycerol and a head group which can either be a choline, ethanolamine, L-serine, myo-inositol or the one phospholipid without a head group, i.e. phosphatidate (for example 1-18:1-2-18:1-phosphatidylethanolamine) [PMID 14321173, 22345606]. After the de novo synthesis of phospholipids in the Kennedy pathway (see diacylglycerol and triacylglycerol biosynthesis, phosphatidylcholine biosynthesis I) glycerophospholipids can be degraded (see triacylglycerol degradation, phospholipids degradation) and remodeled (this pathway; see also phospholipid remodeling (phosphatidylethanolamine) and phospholipid remodeling (phosphatidate)). The latter has been proposed by William E.M. Lands [PMID 14413818] who describes in the eponymous 'Lands cycle' a de-acylation-re-acylation process of phospholipids typically characterized by saturated acyl chains at the sn-1 and unsaturated acyl chains at the sn-2 position [PMID 7871882].

This remodeling process starts with the de-acylation at the sn-2 position of phospholipids catalyzed by phospholipases (e.g. phospholipase A2) generating the corresponding lyso-phospholipids. The resulting lyso-phospholipids represent the substrates for acyl-CoA dependent lyso-phospholipid acyltransferases or phospholipid transacylases which can re-acylate the sn-2 position. Generally, the Lands cycle constitutes an exchange of fatty acids at the sn-2 position which is an substantial factor in the maintenance of the homeostasis of phospholipids [PMID 17010666]. This de- and re-acylation process translates into many physiological functions, for example increasing membrane fluidity through a higher percentage of unsaturated acyl chains, re-esterification of exogenous lyso-phospholipids [PMID 17726007], buffering excess toxic fatty acids [PMID 22090344, 19608739] and maintenance of the intrinsic membrane curvature necessary to preserve membrane integrity [PMID 16339082, 31173].

In the phosphatidylcholine remodeling pathway the de-acylation of 1,2-dipalmitoyl-phosphatidylcholine is catalyzed by the phospholipase A2 activity of the triacylglycerol lipase TGL4p [PMID 16135509, 16267052, 20332534] whereas the re-acylation of 1-16:0-2-lysophosphatidylcholine is carried out by the acyl-CoA dependent lyso-phosphatidylcholine acyltransferase (TAZ1p) [PMID 9930410, 15588229]. Phosphatidylcholine (PC) is a very dominant phospholipid species in membranes of most eukaryotic organisms [PMID 17010666] and as such its homeostasis must be under a very tight control to ensure the proper functioning of cell membranes [PMID 16339082].
